KBase model GCF_000762265.1: Cysteine and methionine metabolism
Organism: Methanobacterium formicicum
12 reactions and 11 genes.
The model file names no subsystems; reactions are grouped by the subsystem or pathway that their identifiers have in BiGG, VMH, KEGG or MetaCyc, so a group may be only a fragment of its pathway.

1. acetyl-CoA:L-serine O-acetyltransferase (rxn00423_c0), EC 2.3.1.30
   Acetyl-CoA + L-Serine -> CoA + O-Acetyl-L-serine  (cytosol)
   Genes: cysE
   KEGG R00586

2. O3-acetyl-L-serine:hydrogen-sulfide 2-amino-2-carboxyethyltransferase (rxn00649_c0), EC 2.5.1.47, 2.5.1.65
   H2S + O-Acetyl-L-serine -> Acetate + L-Cysteine  (cytosol)
   Genes: cysK
   KEGG R00897

3. L-Cysteine hydrogen-sulfide-lyase (deaminating; pyruvate-forming) (rxn00566_c0), EC 4.1.99.1, 4.4.1.1, 4.4.1.28
   H2O + L-Cysteine -> NH3 + Pyruvate + H+ + H2S  (cytosol)
   Genes: BRM9_RS06780
   KEGG R00782

4. O4-succinyl-L-homoserine:hydrogen sulfide S-(3-amino-3-carboxypropyl)transferase (rxn05957_c0), EC 2.5.1.-, 2.5.1.48
   H2S + O-Succinyl-L-homoserine -> Succinate + Homocysteine  (cytosol)
   Genes: BRM9_RS06850
   KEGG R01288

5. 5-Methyltetrahydropteroyltri-L-glutamate:L-homocysteine S-methyltransferase (rxn03052_c0), EC 2.1.1.14
   Homocysteine + 5-Methyltetrahydropteroyltri-L-glutamate <-> L-Methionine + Tetrahydropteroyltri-L-glutamate  (cytosol)
   Genes: BRM9_RS08830
   KEGG R04405

6. ATP:L-methionine S-adenosyltransferase (rxn00126_c0), EC 2.5.1.6
   H2O + ATP + L-Methionine -> Phosphate + PPi + S-Adenosyl-L-methionine + H+  (cytosol)
   Genes: BRM9_RS11645
   KEGG R00177

7. S-Adenosyl-L-homocysteine hydrolase (rxn00141_c0), EC 3.3.1.1
   H2O + S-Adenosyl-homocysteine <-> Homocysteine + Adenosine  (cytosol)
   Genes: ahcY
   KEGG R00192

8. O-acetyl-L-homoserine:hydrogen sulfide S-(3-amino-3-carboxypropyl)transferase (rxn00952_c0), EC 2.5.1.49, 4.2.99.10
   H2S + O-Acetyl-L-homoserine -> Acetate + Homocysteine  (cytosol)
   Genes: BRM9_RS06850
   KEGG R01287

9. S-methyl-5'-thioadenosine:phosphate S-methyl-5-thio-alpha-D-ribosyl-transferase (rxn01022_c0), EC 2.4.2.28
   Phosphate + 5-Methylthioadenosine <-> Adenine + methylthioribose-1-phosphate  (cytosol)
   Genes: mtnP
   KEGG R01402

10. 5-Methylthio-5-deoxy-D-ribose-1-phosphate ketol-isomerase (rxn03057_c0), EC 5.3.1.23
   methylthioribose-1-phosphate <-> methylthioribulose-1-phosphate  (cytosol)
   Genes: mtnA
   KEGG R04420

11. Acetyl-CoA:L-homoserine O-acetyltransferase (rxn01303_c0), EC 2.3.1.31
   Acetyl-CoA + L-Homoserine -> CoA + O-Acetyl-L-homoserine  (cytosol)
   Genes: metX and BRM9_RS11740
   KEGG R01776

12. O-acetyl-L-homoserine acetate-lyase (L-homocysteine forming) (rxn06078_c0)
   H2S2O3 + O-Acetyl-L-homoserine + trdrd -> Acetate + H+ + Sulfite + Homocysteine + trdox  (cytosol)
   Genes: BRM9_RS06850
   KEGG R02026